# Coenzyme metabolism > prenylquinone biosynthesis > ubiquinone biosynthesis > C-methyltransferase (COQ5)

Organism: Chenopodium quinoa
Source: MapMan bin assignment (PLAZA 5.0)

Genes assigned to this bin (2):
- AUR62041230
- LOC110694447 (2-methoxy-6-polyprenyl-1,4-benzoquinol methylase, mitochondrial-like)

Identifier: 7.8.3.3
Parent bin: Coenzyme metabolism > prenylquinone biosynthesis > ubiquinone biosynthesis
